pentose phosphate pathway (oxidative branch) I

Organism: Oryza rufipogon
Source: OrufipogonCyc enzyme list, placed on PMN pathways by enzyme name (computationally predicted pathway/genome database)

Identifier: OXIDATIVEPENT-PWY
Pathway class: Pentose Phosphate Pathways
Part of: pentose phosphate pathway
Linked pathways: D-ribulose 5-phosphate -> pentose phosphate pathway (non-oxidative branch); D-gluconate 6-phosphate -> Entner-Doudoroff shunt
Evidence in the reference record: experimental

Summary (from the reference record of this pathway):
General Information: The pentose phosphate pathway is an alternative way of oxidizing glucose. This oxidation is coupled with NADPH synthesis. The pathway has two primary reaction sequences: the pentose phosphate pathway (oxidative branch) I and the pentose phosphate pathway (non-oxidative branch). In the former (the branch represented here), β-D-glucose 6-phosphate is oxidized to D-ribulose 5-phosphate; this step is the source of reducing equivalents for biosynthesis reactions in the shape of NADPH. The subsequent non-oxidative portion represents a series of transaldolase and transketolase reactions, in which D-ribulose 5-phosphate is converted into β-D-fructofuranose 6-phosphate and D-glyceraldehyde 3-phosphate. As a result this pathway is a source of reducing power and is also important for the conversion of hexoses to pentoses. This pathway is usually understood to be cytosolic. However, it was shown in spinach that the complete set of pentose phosphate pathway enzymes could be found in the chloroplasts of leaf cells, whereas only enzymes covering the first two steps of the pathway could be found in the cytosol [PMID 12228497].

Reactions in order:
1. D-glucopyranose 6-phosphate + NADP+ => 6-phospho D-glucono-1,5-lactone + NADPH + H+ (EC 1.1.1.49; GLU6PDEHYDROG-RXN)
   enzyme: NADP+-dependent glucose-6-phosphate dehydrogenase, encoded by ORUFI02G24380, ORUFI04G18020, ORUFI07G11320, ORUFI03G15890, ORUFI03G21950
2. 6-phospho D-glucono-1,5-lactone + H2O => H+ + D-gluconate 6-phosphate (EC 3.1.1.31; 6PGLUCONOLACT-RXN)
   enzyme: 6-phosphogluconolactonase, encoded by ORUFI09G18600, ORUFI07G22380, ORUFI03G22150, ORUFI08G25130
3. D-gluconate 6-phosphate + NADP+ => D-ribulose 5-phosphate + CO2 + NADPH (EC 1.1.1.44; RXN-9952)
   enzyme: 6-phosphogluconate dehydrogenase, decarboxylating, encoded by ORUFI11G14540, ORUFI06G00720

Genes (11): ORUFI02G24380, ORUFI04G18020, ORUFI07G11320, ORUFI03G15890, ORUFI03G21950, ORUFI09G18600, ORUFI07G22380, ORUFI03G22150, ORUFI08G25130, ORUFI11G14540, ORUFI06G00720
